Pathway: Estrogen signaling pathway - Piliocolobus tephrosceles (Ugandan red Colobus)
KEGG pathway pteh04915
Organism: Piliocolobus tephrosceles (Ugandan red Colobus) (Eukaryotes > Animals > Mammals > Primates)
Derived from the reference map by orthology, which does not show that the pathway is active here.
Class: Organismal Systems > Endocrine system

## Interactions and regulation (reference wiring, genes placed by orthology)
  Estradiol-17beta binds ESR1/ESR2.
  Estradiol-17beta activates GPER1.
  GPER1 activates GNAS/111555638 [GNAS].
  GNAS/111555638 [GNAS] activates SRC and ADCY2 group (ADCY2, ADCY3, ADCY4, ADCY5, ADCY6, ADCY7, ADCY8, ADCY9).
  SRC activates MMP2/MMP9.
  MMP2/MMP9 activates 111528287 [HBEGF]/113224858 [HBEGF].
  111528287 [HBEGF]/113224858 [HBEGF] activates 111528287 [HBEGF]/113224858 [HBEGF].
  111528287 [HBEGF]/113224858 [HBEGF] activates EGFR.
  EGFR activates SHC1 group (SHC1, SHC2, SHC3, SHC4) and PIK3CA group (PIK3CA, PIK3CB, PIK3CD, PIK3R1, PIK3R3, PIK3R2).
  SHC1 group activates GRB2.
  GRB2 activates SOS1/SOS2.
  SOS1/SOS2 activates KRAS/NRAS.
  KRAS/NRAS activates RAF1.
  RAF1 activates MAP2K1/MAP2K2.
  MAP2K1/MAP2K2 activates MAPK3/MAPK1.
  MAPK3/MAPK1 activates ESR1/ESR2 and CREB1 group (CREB1, ATF2, ATF4, CREB3L3, CREB3L2, CREB3, CREB3L4, CREB3L1, CREB5, ATF6B, 111548140 [ATF4]) by phosphorylation.
  ESR1/ESR2 binds FOS/JUN/111541933 [SP1].
  PIK3CA group indirectly activates AKT1/AKT3/AKT2.
  ADCY2 group activates 3',5'-Cyclic AMP.
  3',5'-Cyclic AMP activates PRKACA/PRKACB/PRKACG.
  PRKACA/PRKACB/PRKACG inhibits RAF1.
  The complex of NCOA1/NCOA2/NCOA3 + ESR1/ESR2 induces expression of BCL2, EBAG9, KRT17 group (KRT17, KRT16, KRT19, KRT15, KRT13, KRT36, KRT35, KRT32, KRT31, KRT40, KRT39, KRT23, KRT20, KRT12, KRT10, KRT24, KRT27, KRT25, KRT26, KRT28, 111523869 [KRT1], 111534215 [KRT1], 111534986 [KRT1], 111537408 [KRT1], 111537409 [KRT1], 111537412 [KRT1], 111537413 [KRT1], 111537700 [KRT1], 111537702 [KRT1], 111540087 [KRT1], 111552341 [KRT1], 113225130 [KRT1]), CTSD, TFF1, PGR and GREB1.
  The complex of NCOA1/NCOA2/NCOA3 + ESR1/ESR2 induces expression of TFF1, PGR, TGFA and RARA.
  POMC activates OPRM1.
  OPRM1 activates GNAI1 group (GNAI1, GNAI2, GNAI3, GNAO1).
  GNAI1 group activates KCNJ3 group (KCNJ3, KCNJ6, KCNJ9, KCNJ5).
  4-Aminobutanoate activates GABBR1/GABBR2.
  GABBR1/GABBR2 activates GNAI1 group.
  GRM1 activates 111543374 [GNAQ].
  111543374 [GNAQ] activates PLCB3 group (PLCB3, PLCB2, PLCB4, PLCB1).
  PLCB3 group activates Diacylglycerol and D-myo-Inositol 1,4,5-trisphosphate.
  D-myo-Inositol 1,4,5-trisphosphate activates ITPR1/ITPR2/ITPR3.
  Diacylglycerol activates PRKCD.
  PRKCD activates ADCY2 group.
  PRKACA/PRKACB/PRKACG inhibits KCNJ3 group.
  PRKACA/PRKACB/PRKACG activates CREB1 group by phosphorylation.
  Calcium cation activates CALM3 group (CALM3, CALML6, CALM1, CALML4, CALM2, CALML3, CALML5, 111527468 [CALM], 111540495 [CALM], 111549204 [CALM], 111552555 [CALM], 111552915 [CALM], 111553144 [CALM], 111554058 [CALM]).
  CALM3 group activates NOS3.
  NOS3 activates Nitric oxide.
  Nitric oxide activates CREB1 group.
  Estradiol-17beta activates ESR1/ESR2.
  ESR1/ESR2 activates SRC.
  SRC activates PIK3CA group and KRAS/NRAS.
  AKT1/AKT3/AKT2 activates NOS3.

## Genes
  PIK3CA (111521403): phosphatidylinositol 4,5-bisphosphate 3-kinase catalytic subunit alpha isoform [K00922; EC 2.7.1.153]
  PIK3CB (111523340): phosphatidylinositol 4,5-bisphosphate 3-kinase catalytic subunit beta isoform [K00922; EC 2.7.1.153]
  PIK3CD (111544647): phosphatidylinositol 4,5-bisphosphate 3-kinase catalytic subunit delta isoform isoform X1 [K00922; EC 2.7.1.153]
  CTSD (111520563): cathepsin D [K01379; EC 3.4.23.5]
  MMP2 (111541252): 72 kDa type IV collagenase isoform X1 [K01398; EC 3.4.24.24]
  MMP9 (111530012): matrix metalloproteinase-9 [K01403; EC 3.4.24.35]
  BCL2 (111528437): apoptosis regulator Bcl-2 isoform X1 [K02161]
  CALM3 (111520111): calmodulin-3 isoform X2 [K02183]
  111527468: calmodulin-like [K02183]
  CALML6 (111533474): calmodulin-like protein 6 [K02183]
  CALM1 (111538211): calmodulin-1 [K02183]
  111540495: calmodulin [K02183]
  CALML4 (111548339): LOW QUALITY PROTEIN: calmodulin-like protein 4 [K02183]
  111549204: calmodulin-alpha-like [K02183]
  CALM2 (111550424): calmodulin-2 [K02183]
  111552555: calmodulin-like [K02183]
  111552915: calmodulin-like [K02183]
  111553144: calmodulin-alpha-like [K02183]
  111554058: calmodulin-like [K02183]
  CALML3 (111554863): calmodulin-like protein 3 [K02183]
  CALML5 (111554874): calmodulin-like protein 5 [K02183]
  PIK3R1 (111539891): phosphatidylinositol 3-kinase regulatory subunit alpha isoform X1 [K02649]
  PIK3R3 (111548774): phosphatidylinositol 3-kinase regulatory subunit gamma [K02649]
  PIK3R2 (111554247): phosphatidylinositol 3-kinase regulatory subunit beta [K02649]
  SOS1 (111545353): son of sevenless homolog 1 isoform X1 [K03099]
  SOS2 (111549528): son of sevenless homolog 2 isoform X1 [K03099]
  111523908: heat shock 70 kDa protein 1 [K03283]
  111523909: heat shock 70 kDa protein 1-like [K03283]
  111523910: heat shock 70 kDa protein 1 [K03283]
  HSPA6 (111525033): LOW QUALITY PROTEIN: heat shock 70 kDa protein 6 [K03283]
  HSPA8 (111540268): heat shock cognate 71 kDa protein [K03283]
  113222861: heat shock 70 kDa protein 1 [K03283]
  HSP90AA1 (111538310): heat shock protein HSP 90-alpha [K04079]
  HSP90AB1 (111543094): heat shock protein HSP 90-beta [K04079]
  111549509: LOW QUALITY PROTEIN: heat shock protein HSP 90-alpha-like [K04079]
  OPRM1 (111538607): mu-type opioid receptor [K04215]
  GPER1 (111523694): G-protein coupled estrogen receptor 1 [K04246]
  PRKACA (111523821): LOW QUALITY PROTEIN: cAMP-dependent protein kinase catalytic subunit alpha [K04345; EC 2.7.11.11]
  PRKACB (111540404): cAMP-dependent protein kinase catalytic subunit beta isoform X1 [K04345; EC 2.7.11.11]
  PRKACG (111543418): cAMP-dependent protein kinase catalytic subunit gamma isoform X1 [K04345; EC 2.7.11.11]
  EGFR (111555709): epidermal growth factor receptor isoform X1 [K04361; EC 2.7.10.1]
  GRB2 (111542428): growth factor receptor-bound protein 2 [K04364]
  RAF1 (111546904): RAF proto-oncogene serine/threonine-protein kinase isoform X1 [K04366; EC 2.7.11.1]
  MAP2K1 (111548354): dual specificity mitogen-activated protein kinase kinase 1 [K04368; EC 2.7.12.2]
  MAP2K2 (111521954): dual specificity mitogen-activated protein kinase kinase 2 [K04369; EC 2.7.12.2]
  MAPK3 (111525729): mitogen-activated protein kinase 3 isoform X1 [K04371; EC 2.7.11.24]
  MAPK1 (111530673): mitogen-activated protein kinase 1 [K04371; EC 2.7.11.24]
  111548140: cyclic AMP-dependent transcription factor ATF-4 [K04374]
  ATF4 (111548991): cyclic AMP-dependent transcription factor ATF-4 [K04374]
  FOS (111521118): proto-oncogene c-Fos [K04379]
  JUN (111523160): transcription factor AP-1 [K04448]
  ATF2 (111542753): cyclic AMP-dependent transcription factor ATF-2 isoform X1 [K04450]
  AKT1 (111538340): RAC-alpha serine/threonine-protein kinase [K04456; EC 2.7.11.1]
  AKT3 (111545216): RAC-gamma serine/threonine-protein kinase isoform X1 [K04456; EC 2.7.11.1]
  AKT2 (111554120): RAC-beta serine/threonine-protein kinase isoform X1 [K04456; EC 2.7.11.1]
  GNAO1 (111541259): guanine nucleotide-binding protein G(o) subunit alpha isoform X1 [K04534]
  GRM1 (111528139): metabotropic glutamate receptor 1 isoform X1 [K04603]
  GABBR1 (111525923): gamma-aminobutyric acid type B receptor [K04615]
  GABBR2 (111536524): gamma-aminobutyric acid type B receptor [K04615]
  GNAI1 (111552452): guanine nucleotide-binding protein G(i) subunit alpha-1 [K04630]
  GNAI2 (111555442): guanine nucleotide-binding protein G(i) subunit alpha-2 [K04630]
  GNAI3 (111556065): guanine nucleotide-binding protein G(i) subunit alpha [K04630]
  GNAS (111555637): guanine nucleotide-binding protein G(s) subunit alpha isoform X6 [K04632]
  111555638: neuroendocrine secretory protein 55 [K04632]
  111543374: guanine nucleotide-binding protein G(q) subunit alpha [K04634]
  111541933: transcription factor Sp1 isoform X1 [K04684]
  ITPR1 (111546970): inositol 1,4,5-trisphosphate receptor type 1 isoform X1 [K04958]
  ITPR2 (111540617): inositol 1,4,5-trisphosphate receptor type 2 isoform X1 [K04959]
  ITPR3 (111543148): inositol 1,4,5-trisphosphate receptor type 3 [K04960]
  KCNJ3 (111546194): G protein-activated inward rectifier potassium channel 1 isoform X1 [K04997]
  KCNJ5 (111540328): G protein-activated inward rectifier potassium channel 4 isoform X1 [K04999]
  KCNJ6 (111524327): G protein-activated inward rectifier potassium channel 2 [K05000]
  KCNJ9 (111543865): G protein-activated inward rectifier potassium channel 3 [K05002]
  POMC (111554491): pro-opiomelanocortin [K05228]
  SRC (111553268): proto-oncogene tyrosine-protein kinase Src [K05704; EC 2.7.10.2]
  PLCB3 (111522292): 1-phosphatidylinositol 4,5-bisphosphate phosphodiesterase beta-3 [K05858; EC 3.1.4.11]
  PLCB2 (111524236): 1-phosphatidylinositol 4,5-bisphosphate phosphodiesterase beta-2 isoform X1 [K05858; EC 3.1.4.11]
  PLCB4 (111546451): 1-phosphatidylinositol 4,5-bisphosphate phosphodiesterase beta-4 [K05858; EC 3.1.4.11]
  PLCB1 (111546452): 1-phosphatidylinositol 4,5-bisphosphate phosphodiesterase beta-1 isoform X1 [K05858; EC 3.1.4.11]
  CREB1 (111547676): cyclic AMP-responsive element-binding protein 1 isoform X1 [K05870]
  PRKCD (111524359): protein kinase C delta type [K06068; EC 2.7.11.13]
  SHC1 (111543732): LOW QUALITY PROTEIN: SHC-transforming protein 1 [K06279]
  111523869: keratin, type I cytoskeletal 18 [K07604]
  111534215: keratin, type I cytoskeletal 18 [K07604]
  111534986: keratin, type I cuticular Ha1-like [K07604]
  KRT17 (111537397): keratin, type I cytoskeletal 17 isoform X1 [K07604]
  KRT16 (111537398): keratin, type I cytoskeletal 16 isoform X1 [K07604]
  KRT19 (111537400): keratin, type I cytoskeletal 19 [K07604]
  KRT15 (111537401): keratin, type I cytoskeletal 15 isoform X1 [K07604]
  KRT13 (111537402): keratin, type I cytoskeletal 13 isoform X1 [K07604]
  KRT36 (111537403): keratin, type I cuticular Ha6 isoform X1 [K07604]
  KRT35 (111537405): keratin, type I cuticular Ha5 [K07604]
  KRT32 (111537406): keratin, type I cuticular Ha2 [K07604]
  111537408: keratin, type I cuticular Ha7 [K07604]
  111537409: keratin, type I cuticular Ha7-like [K07604]
  KRT31 (111537411): keratin, type I cuticular Ha1 isoform X2 [K07604]
  111537412: keratin, type I cuticular Ha3-I [K07604]
  111537413: keratin, type I cuticular Ha3-II [K07604]
  KRT40 (111537428): keratin, type I cytoskeletal 40 [K07604]
  KRT39 (111537429): keratin, type I cytoskeletal 39 [K07604]
  KRT23 (111537430): keratin, type I cytoskeletal 23 isoform X1 [K07604]
  KRT20 (111537431): keratin, type I cytoskeletal 20 [K07604]
  KRT12 (111537433): keratin, type I cytoskeletal 12 [K07604]
  KRT10 (111537434): keratin, type I cytoskeletal 10 isoform X1 [K07604]
  KRT24 (111537436): keratin, type I cytoskeletal 24 isoform X1 [K07604]
  KRT27 (111537437): keratin, type I cytoskeletal 27 isoform X1 [K07604]
  KRT25 (111537438): keratin, type I cytoskeletal 25 [K07604]
  KRT26 (111537439): keratin, type I cytoskeletal 26 [K07604]
  KRT28 (111537441): keratin, type I cytoskeletal 28 [K07604]
  111537700: keratin, type I cytoskeletal 14-like [K07604]
  111537702: keratin, type I cuticular Ha3-II-like [K07604]
  111540087: keratin, type I cytoskeletal 18 [K07604]
  111552341: keratin, type I cytoskeletal 18 [K07604]
  113225130: keratin, type I cytoskeletal 18 [K07604]
  KRAS (111540622): GTPase KRas isoform X1 [K07827]
  NRAS (111549619): GTPase NRas [K07828]
  ADCY2 (111546755): adenylate cyclase type 2 [K08042; EC 4.6.1.1]
  ADCY3 (111554419): adenylate cyclase type 3 isoform X1 [K08043; EC 4.6.1.1]
  ADCY4 (111552878): adenylate cyclase type 4 isoform X1 [K08044; EC 4.6.1.1]
  ADCY5 (111544335): adenylate cyclase type 5 [K08045; EC 4.6.1.1]
  ADCY6 (111542054): adenylate cyclase type 6 isoform X1 [K08046; EC 4.6.1.1]
  ADCY7 (111541238): adenylate cyclase type 7 isoform X1 [K08047; EC 4.6.1.1]
  ADCY8 (111549769): adenylate cyclase type 8 isoform X1 [K08048; EC 4.6.1.1]
  ADCY9 (111551667): adenylate cyclase type 9 isoform X1 [K08049; EC 4.6.1.1]
  111528287: proheparin-binding EGF-like growth factor [K08523]
  113224858: proheparin-binding EGF-like growth factor [K08523]
  RARA (111537451): retinoic acid receptor alpha isoform X1 [K08527]
  ESR1 (111538618): estrogen receptor isoform X1 [K08550]
  ESR2 (111555782): estrogen receptor beta isoform X1 [K08551]
  PGR (111539970): progesterone receptor isoform X1 [K08556]
  TGFA (111550529): protransforming growth factor alpha isoform X1 [K08774]
  CREB5 (111551841): cyclic AMP-responsive element-binding protein 5 isoform X1 [K09047]
  CREB3L3 (111521981): cyclic AMP-responsive element-binding protein 3-like protein 3 isoform X1 [K09048]
  CREB3L2 (111524755): cyclic AMP-responsive element-binding protein 3-like protein 2 [K09048]
  CREB3 (111536760): cyclic AMP-responsive element-binding protein 3 [K09048]
  CREB3L4 (111543707): cyclic AMP-responsive element-binding protein 3-like protein 4 [K09048]
  CREB3L1 (111544982): cyclic AMP-responsive element-binding protein 3-like protein 1 [K09048]
  ATF6B (111528965): cyclic AMP-dependent transcription factor ATF-6 beta isoform X1 [K09049]
  NCOA1 (111554502): nuclear receptor coactivator 1 isoform X1 [K09101; EC 2.3.1.48]
  HSP90B1 (111524308): endoplasmin [K09487]
  FKBP4 (111520290): peptidyl-prolyl cis-trans isomerase FKBP4 [K09571; EC 5.2.1.8]
  FKBP5 (111542963): peptidyl-prolyl cis-trans isomerase FKBP5 [K09571; EC 5.2.1.8]
  NCOA2 (111520960): nuclear receptor coactivator 2 isoform X1 [K11255]
  NCOA3 (111526663): nuclear receptor coactivator 3 isoform X1 [K11256; EC 2.3.1.48]
  NOS3 (111551457): nitric oxide synthase, endothelial isoform X1 [K13242; EC 1.14.13.39]
  SHC2 (111528883): SHC-transforming protein 2 [K17447]
  SHC3 (111527961): SHC-transforming protein 3 isoform X1 [K17448]
  SHC4 (111552722): SHC-transforming protein 4 [K17449]
  EBAG9 (111551122): estrogen receptor-binding fragment-associated gene 9 protein [K22455]
  TFF1 (111527247): trefoil factor 1 [K22456]
  GREB1 (111531275): growth regulating estrogen receptor binding 1 [K27477]
